Organism: Oxalobacter formigenes OXCC13. Proteins placed by automatic annotation (unreviewed entries).

Sub-pathway: L-seryl-tRNA(Sec) from L-serine and tRNA(Sec)
Step 1 of 1: serine--tRNA ligase (EC 6.1.1.11). Genes: serS (OFBG_01436, C3XB32)
  tRNA(Ser) + L-serine + ATP = L-seryl-tRNA(Ser) + AMP + diphosphate + H(+) [RHEA:12292]
  tRNA(Sec) + L-serine + ATP = L-seryl-tRNA(Sec) + AMP + diphosphate + H(+) [RHEA:42580]

Pathway: selenocysteinyl-tRNA(Sec) biosynthesis (aminoacyl-trna biosynthesis) in Oxalobacter formigenes OXCC13.
